beta-Lactam resistance - Corynebacterium flavescens
KEGG pathway cfc01501
Organism: Corynebacterium flavescens (Prokaryotes > Bacteria > Actinomycetota > Corynebacterium)
Genes are placed on KEGG's reference pathway by orthology. The organism may not use every step.
Class: Human Diseases > Drug resistance: antimicrobial

The beta-lactam antibiotics are the most widely used group of antibiotics, which exert their effect by interfering with the structural crosslinking of peptidoglycans in bacterial cell walls. Over the past decades, a rapid increase in the number of beta-lactam-resistant clinical isolates is observed. Bacterial resistance to beta-lactam antibiotics can be achieved by any of the following strategies: producing inactivating enzymes called beta-lactamases, altering the beta-lactam targets of penicillin-binding proteins (PBPs), reducing transport of beta-lactams into the periplasmic space via changes in porins, and using the mechanisms for exclusion of beta-lactams by way of efflux pumps. Resistance may result from intrinsic properties of organisms, through gene mutations, and through plasmid- and transposon-specified genes.

Interactions and regulation (reference wiring, genes placed by orthology)
  beta-Lactam antibiotics inhibits CFLV_08290 [ftsI].
  beta-Lactam antibiotics indirectly activates CFLV_05190 [oppA] group (CFLV_05190 [oppA], CFLV_01440 [oppA], CFLV_01435 [oppB], CFLV_01430 [oppC], CFLV_01425 [oppF]).
  CFLV_05190 [oppA] group indirectly activates CFLV_11655 [nagZ].

Genes
  CFLV_11655: beta-N-acetylglucosaminidase [K01207; EC 3.2.1.52]
  CFLV_05190: ABC transporter substrate-binding protein [K15580]
  CFLV_01440: ABC transporter substrate-binding protein [K15580]
  CFLV_01435: ABC transporter permease [K15581]
  CFLV_01430: peptide ABC transporter permease [K15582]
  CFLV_01425: ABC transporter ATP-binding protein [K10823]
  CFLV_08290: cell division protein FtsI [K03587; EC 3.4.16.4]
